UMP biosynthesis via salvage pathway in Chryseobacterium aquifrigidense

Class: Pyrimidine metabolism. Proteins placed by automatic annotation (unreviewed entries).

Sub-pathway: UMP from uridine
Step 1 of 1: uridine/cytidine kinase (EC 2.7.1.48). Genes: FB551_1597 (A0A543EK14)
  uridine + ATP = UMP + ADP + H(+) [RHEA:16825]
  cytidine + ATP = CMP + ADP + H(+) [RHEA:24674]
